5-phospho-alpha-D-ribose 1-diphosphate biosynthesis in Hyalella azteca

Class: Metabolic intermediate biosynthesis. Proteins placed by automatic annotation (unreviewed entries).

Sub-pathway: 5-phospho-alpha-D-ribose 1-diphosphate from D-ribose 5-phosphate (route I)
Step 1 of 1: ribose-phosphate diphosphokinase (EC 2.7.6.1). Genes: LOC108669234 (A0A8B7NEJ9)
  D-ribose 5-phosphate + ATP = 5-phospho-alpha-D-ribose 1-diphosphate + AMP + H(+) [RHEA:15609]
